Organism: Ancylobacter novellus DSM 506. Proteins placed by automatic annotation (unreviewed entries).

Sub-pathway: FAD from FMN
Step 1 of 1: FAD synthase (EC 2.7.7.2); riboflavin kinase (EC 2.7.1.26). Genes: Snov_3881 (D6ZZF6)
  FMN + ATP + H(+) = FAD + diphosphate [RHEA:17237]
  riboflavin + ATP = FMN + ADP + H(+) [RHEA:14357]

Pathway: FAD biosynthesis (cofactor biosynthesis) in Ancylobacter novellus DSM 506.
